RNA processing > pre-mRNA splicing > U12-type-intron-specific minor spliceosome > splicing factor (RBM48)
Schrenkiella parvula, MapMan bin assignment (PLAZA 5.0)

Identifier: 16.2.4.4
Parent bin: RNA processing > pre-mRNA splicing > U12-type-intron-specific minor spliceosome

Genes assigned to this bin (1):
- Sp4g10620
